Organism: Brassica rapa

Inferred computationally, by protein orthology, from the curated rice pathway; names of forms and residue numbers follow that pathway's proteins.

Steps (the source gives no order):

Step 1. (22alpha)-hydroxy-campest-4-en-3-one+NADPH->(22alpha)-hydroxy-5alpha-campestan-3-one+NADP+
Equation: (22alpha)-hydroxy-campest-4-en-3-one + NADPH + H+ → (22alpha)-hydroxy-5alpha-campestan-3-one + NADP+
Compartment: cytosol
Catalysed by: 3-oxo-5-alpha-steroid 4-dehydrogenase, 3-oxo-5-alpha-steroid 4-dehydrogenase activity (EC 1.3.99.5)
Where:
  (22alpha)-hydroxy-campest-4-en-3-one = (22S)-22-hydroxycampest-4-en-3-one
  (22alpha)-hydroxy-5alpha-campestan-3-one = (5alpha,22S,24R)-22-hydroxyergostan-3-one
  3-oxo-5-alpha-steroid 4-dehydrogenase = any of A04p034800.1_BraROA, A09p061000.1_BraROA, Homologues of 3-oxo-5-alpha-steroid 4-dehydrogenase (LOC_OS04G48750.1), Homologues of 3-oxo-5-alpha-steroid 4-dehydrogenase (LOC_OS07G06800.1)
  Homologues of 3-oxo-5-alpha-steroid 4-dehydrogenase (LOC_OS04G48750.1) = any of A09p012140.1_BraROA, A03p049090.1_BraROA
  Homologues of 3-oxo-5-alpha-steroid 4-dehydrogenase (LOC_OS07G06800.1) = any of A02p007070.1_BraROA, A03p007780.1_BraROA

Step 2. campest-4-en-3-one+NADPH->(5alpha)-campestan-3-one+NADP+
Equation: campest-4-en-3-one + NADPH + H+ → (5alpha)-campestan-3-one + NADP+
Compartment: cytosol
Catalysed by: A04p034800.1_BraROA, oxidoreductase activity, acting on the CH-CH group of donors, NAD or NADP as acceptor (EC 1.3.1)

Participating genes (6): A02p007070.1_BraROA, A03p007780.1_BraROA, A03p049090.1_BraROA, A04p034800.1_BraROA, A09p012140.1_BraROA, A09p061000.1_BraROA

These steps make up the pathway: Brassinosteroid biosynthesis II
Plant Reactome R-BRA-1119456; GO: brassinosteroid biosynthetic process (GO:0016132)

Parent pathway: Hormone signaling, transport, and metabolism